A KEGG organism pathway
Organism: Leptospira mayottensis (Prokaryotes > Bacteria > Spirochaetota > Leptospira)
Derived from the reference map by orthology, which does not show that the pathway is active here.

Reactions
- UDP-N-acetyl-alpha-D-glucosamine => UDP-N-acetyl-3-(1-carboxyvinyl)-D-glucosamine. Phosphoenolpyruvate + UDP-N-acetyl-alpha-D-glucosamine <=> UDP-N-acetyl-3-(1-carboxyvinyl)-D-glucosamine + Orthophosphate (R00660, EC 2.5.1.7). Catalysed by UDP-N-acetylglucosamine 1-carboxyvinyltransferase: murA (DPV73_04385).
- UDP-N-acetyl-3-(1-carboxyvinyl)-D-glucosamine => UDP-N-acetylmuramate. UDP-N-acetylmuramate + NAD+ <=> UDP-N-acetyl-3-(1-carboxyvinyl)-D-glucosamine + NADH + H+ (R03191, EC 1.3.1.98). Catalysed by UDP-N-acetylmuramate dehydrogenase: DPV73_03235.
- UDP-N-acetylmuramate => UDP-N-acetylmuramoyl-L-alanine. ATP + UDP-N-acetylmuramate + L-Alanine <=> ADP + Orthophosphate + UDP-N-acetylmuramoyl-L-alanine (R03193, EC 6.3.2.8). Catalysed by UDP-N-acetylmuramate--alanine ligase: DPV73_02760.
- UDP-N-acetylmuramoyl-L-alanine => UDP-N-acetylmuramoyl-L-alanyl-D-glutamate. ATP + UDP-N-acetylmuramoyl-L-alanine + D-Glutamate <=> ADP + Orthophosphate + UDP-N-acetylmuramoyl-L-alanyl-D-glutamate (R02783, EC 6.3.2.9). Catalysed by UDP-N-acetylmuramoylalanine--D-glutamate ligase: murD (DPV73_10045).
- UDP-N-acetylmuramoyl-L-alanyl-gamma-D-glutamyl-L-lysine + D-Alanyl-D-alanine => UDPMurNAc(oyl-L-Ala-D-gamma-Glu-L-Lys-D-Ala-D-Ala). ATP + UDP-N-acetylmuramoyl-L-alanyl-gamma-D-glutamyl-L-lysine + D-Alanyl-D-alanine <=> ADP + Orthophosphate + UDPMurNAc(oyl-L-Ala-D-gamma-Glu-L-Lys-D-Ala-D-Ala) (R04573, EC 6.3.2.10). Catalysed by UDP-N-acetylmuramoyl-tripeptide--D-alanyl-D-alanine ligase: DPV73_16875.
- UDPMurNAc(oyl-L-Ala-D-gamma-Glu-L-Lys-D-Ala-D-Ala) + di-trans,poly-cis-Undecaprenyl phosphate => MurAc(oyl-L-Ala-D-gamma-Glu-L-Lys-D-Ala-D-Ala)-diphospho-undecaprenol. UDPMurNAc(oyl-L-Ala-D-gamma-Glu-L-Lys-D-Ala-D-Ala) + di-trans,poly-cis-Undecaprenyl phosphate <=> UMP + MurAc(oyl-L-Ala-D-gamma-Glu-L-Lys-D-Ala-D-Ala)-diphospho-undecaprenol (R05629, EC 2.7.8.13). Catalysed by phospho-N-acetylmuramoyl-pentapeptide-transferase: DPV73_02745.
- MurAc(oyl-L-Ala-D-gamma-Glu-L-Lys-D-Ala-D-Ala)-diphospho-undecaprenol => Undecaprenyl-diphospho-N-acetylmuramoyl-(N-acetylglucosamine)-L-alanyl-gamma-D-glutamyl-L-lysyl-D-alanyl-D-alanine. MurAc(oyl-L-Ala-D-gamma-Glu-L-Lys-D-Ala-D-Ala)-diphospho-undecaprenol + UDP-N-acetyl-alpha-D-glucosamine <=> Undecaprenyl-diphospho-N-acetylmuramoyl-(N-acetylglucosamine)-L-alanyl-gamma-D-glutamyl-L-lysyl-D-alanyl-D-alanine + UDP (R05662, EC 2.4.1.227). Catalysed by UDP-N-acetylglucosamine--N-acetylmuramyl-(pentapeptide) pyrophosphoryl-undecaprenol N-acetylglucosamine transferase: DPV73_02755.
- UDP-N-acetylmuramoyl-L-alanyl-D-glutamate => UDP-N-acetylmuramoyl-L-alanyl-gamma-D-glutamyl-meso-2,6-diaminopimelate. ATP + UDP-N-acetylmuramoyl-L-alanyl-D-glutamate + meso-2,6-Diaminoheptanedioate <=> ADP + Orthophosphate + UDP-N-acetylmuramoyl-L-alanyl-gamma-D-glutamyl-meso-2,6-diaminopimelate (R02788, EC 6.3.2.13). Catalysed by UDP-N-acetylmuramoyl-L-alanyl-D-glutamate--2,6-diaminopimelate ligase: DPV73_02740.
- UDP-N-acetylmuramoyl-L-alanyl-gamma-D-glutamyl-meso-2,6-diaminopimelate + D-Alanyl-D-alanine => UDP-N-acetylmuramoyl-L-alanyl-D-glutamyl-6-carboxy-L-lysyl-D-alanyl-D-alanine. ATP + UDP-N-acetylmuramoyl-L-alanyl-gamma-D-glutamyl-meso-2,6-diaminopimelate + D-Alanyl-D-alanine <=> ADP + Orthophosphate + UDP-N-acetylmuramoyl-L-alanyl-D-glutamyl-6-carboxy-L-lysyl-D-alanyl-D-alanine (R04617, EC 6.3.2.10). Catalysed by UDP-N-acetylmuramoyl-tripeptide--D-alanyl-D-alanine ligase: DPV73_16875.
- UDP-N-acetylmuramoyl-L-alanyl-D-glutamyl-6-carboxy-L-lysyl-D-alanyl-D-alanine + di-trans,poly-cis-Undecaprenyl phosphate => Undecaprenyl-diphospho-N-acetylmuramoyl-L-alanyl-D-glutamyl-meso-2,6-diaminopimeloyl-D-alanyl-D-alanine. UDP-N-acetylmuramoyl-L-alanyl-D-glutamyl-6-carboxy-L-lysyl-D-alanyl-D-alanine + di-trans,poly-cis-Undecaprenyl phosphate <=> UMP + Undecaprenyl-diphospho-N-acetylmuramoyl-L-alanyl-D-glutamyl-meso-2,6-diaminopimeloyl-D-alanyl-D-alanine (R05630, EC 2.7.8.13). Catalysed by phospho-N-acetylmuramoyl-pentapeptide-transferase: DPV73_02745.
- Undecaprenyl-diphospho-N-acetylmuramoyl-L-alanyl-D-glutamyl-meso-2,6-diaminopimeloyl-D-alanyl-D-alanine => Undecaprenyl-diphospho-N-acetylmuramoyl-(N-acetylglucosamine)-L-alanyl-D-glutamyl-meso-2,6-diaminopimeloyl-D-alanyl-D-alanine. Undecaprenyl-diphospho-N-acetylmuramoyl-L-alanyl-D-glutamyl-meso-2,6-diaminopimeloyl-D-alanyl-D-alanine + UDP-N-acetyl-alpha-D-glucosamine <=> Undecaprenyl-diphospho-N-acetylmuramoyl-(N-acetylglucosamine)-L-alanyl-D-glutamyl-meso-2,6-diaminopimeloyl-D-alanyl-D-alanine + UDP (R05032, EC 2.4.1.227). Catalysed by UDP-N-acetylglucosamine--N-acetylmuramyl-(pentapeptide) pyrophosphoryl-undecaprenol N-acetylglucosamine transferase: DPV73_02755.
- UDP-N-acetyl-3-(1-carboxyvinyl)-D-glucosamine => UDP-N-acetylmuramate. UDP-N-acetylmuramate + NADP+ <=> UDP-N-acetyl-3-(1-carboxyvinyl)-D-glucosamine + NADPH + H+ (R03192, EC 1.3.1.98). Catalysed by UDP-N-acetylmuramate dehydrogenase: DPV73_03235.
- D-Alanine <=> D-Alanyl-D-alanine. ATP + 2 D-Alanine <=> ADP + Orthophosphate + D-Alanyl-D-alanine (R01150, EC 6.3.2.4). Catalysed by D-alanine-D-alanine ligase: DPV73_11300, DPV73_13300.
- trans,trans-Farnesyl diphosphate => di-trans,poly-cis-Undecaprenyl diphosphate. trans,trans-Farnesyl diphosphate + 8 Isopentenyl diphosphate <=> di-trans,poly-cis-Undecaprenyl diphosphate + 8 Diphosphate (R06447, EC 2.5.1.31). Catalysed by undecaprenyl diphosphate synthase: DPV73_10620.
- di-trans,poly-cis-Undecaprenyl diphosphate => di-trans,poly-cis-Undecaprenyl phosphate. di-trans,poly-cis-Undecaprenyl diphosphate + H2O <=> di-trans,poly-cis-Undecaprenyl phosphate + Orthophosphate (R05627, EC 3.6.1.27). Catalysed by undecaprenyl-diphosphatase: DPV73_12125.

Other genes on the map
- DPV73_04125: penicillin-binding protein [K03814; EC 2.4.99.28]
- DPV73_03845: carboxypeptidase [K05366; EC 2.4.99.28, 3.4.16.4]
- DPV73_07725: carboxypeptidase [K05366; EC 2.4.99.28, 3.4.16.4]
- DPV73_17150: PBP1A family penicillin-binding protein [K05366; EC 2.4.99.28, 3.4.16.4]
- pbpC (DPV73_13890): penicillin-binding protein 1C [K05367; EC 2.4.99.28]
- DPV73_02750: cell division protein FtsW [K03588; EC 2.4.99.28]
- DPV73_16395: rod shape-determining protein RodA [K05837; EC 2.4.99.28]
- mrdA (DPV73_16400): penicillin-binding protein 2 [K05515; EC 3.4.16.4]

This pathway is Peptidoglycan biosynthesis - Leptospira mayottensis.
KEGG pathway lmay00550
Class: Metabolism > Glycan biosynthesis and metabolism
